Polypeptide chain elongation in Pseudomonas batumici

Class: Protein biosynthesis. Proteins placed by automatic annotation (unreviewed entries).

Other members. Genes: efp (UCMB321_1906, A0A0C2IHG1)
